Carbon fixation in photosynthetic organisms - Acinetobacter larvae
KEGG pathway ala00710
Organism: Acinetobacter larvae (Prokaryotes > Bacteria > other Gammaproteobacteria > Acinetobacter)
Genes are placed on KEGG's reference pathway by orthology. The organism may not use every step.
Class: Metabolism > Energy metabolism

CAM (Crassulacean acid metabolism), dark (module M00168, complete in this genome)
1) Phosphoenolpyruvate + CO2 => Oxaloacetate. Orthophosphate + Oxaloacetate <=> H2O + Phosphoenolpyruvate + CO2 (R00345, EC 4.1.1.31). Catalysed by phosphoenolpyruvate carboxylase: BFG52_00220.
2) Oxaloacetate => (S)-Malate. (S)-Malate + NAD+ <=> Oxaloacetate + NADH + H+ (R00342, EC 1.1.1.37). Catalysed by malate dehydrogenase: BFG52_14215.

Reductive pentose phosphate cycle (Calvin cycle) (module M00165, partly present)
1) CO2 + D-Ribulose 1,5-bisphosphate => 3-Phospho-D-glycerate. Reaction R00024. No gene is listed for this step.
2) 3-Phospho-D-glycerate => 3-Phospho-D-glyceroyl phosphate. ATP + 3-Phospho-D-glycerate <=> ADP + 3-Phospho-D-glyceroyl phosphate (R01512, EC 2.7.2.3). Catalysed by phosphoglycerate kinase: BFG52_06385.
3) 3-Phospho-D-glyceroyl phosphate => D-Glyceraldehyde 3-phosphate. D-Glyceraldehyde 3-phosphate + Orthophosphate + NAD+ <=> 3-Phospho-D-glyceroyl phosphate + NADH + H+ (R01061, EC 1.2.1.12). Catalysed by glyceraldehyde 3-phosphate dehydrogenase (phosphorylating): BFG52_05375, BFG52_09915.
4) D-Glyceraldehyde 3-phosphate <=> Glycerone phosphate (R01015, EC 5.3.1.1). Catalysed by triosephosphate isomerase (TIM): BFG52_01015.
5) D-Glyceraldehyde 3-phosphate + Glycerone phosphate => D-Fructose 1,6-bisphosphate. D-Fructose 1,6-bisphosphate <=> Glycerone phosphate + D-Glyceraldehyde 3-phosphate (R01068, EC 4.1.2.13). Catalysed by fructose-bisphosphate aldolase, class II: BFG52_06400.
6) D-Fructose 1,6-bisphosphate => D-Fructose 6-phosphate. D-Fructose 1,6-bisphosphate + H2O <=> D-Fructose 6-phosphate + Orthophosphate (R00762, EC 3.1.3.11). Catalysed by fructose-1,6-bisphosphatase I: BFG52_04330.
7) D-Fructose 6-phosphate + D-Glyceraldehyde 3-phosphate <=> D-Erythrose 4-phosphate + D-Xylulose 5-phosphate (R01067, EC 2.2.1.1). Catalysed by transketolase: BFG52_08555.
8) D-Erythrose 4-phosphate + Glycerone phosphate => Sedoheptulose 1,7-bisphosphate. Sedoheptulose 1,7-bisphosphate <=> Glycerone phosphate + D-Erythrose 4-phosphate (R01829, EC 4.1.2.13). Catalysed by fructose-bisphosphate aldolase, class II: BFG52_06400.
9) From the product of step 7: D-Erythrose 4-phosphate + D-Fructose 6-phosphate => Sedoheptulose 7-phosphate + D-Glyceraldehyde 3-phosphate. Sedoheptulose 7-phosphate + D-Glyceraldehyde 3-phosphate <=> D-Erythrose 4-phosphate + D-Fructose 6-phosphate (R08575, EC 2.2.1.2). Catalysed by transaldolase: BFG52_06300.
10) From the product of step 8: Sedoheptulose 1,7-bisphosphate => Sedoheptulose 7-phosphate. Reaction R01845. No gene is listed for this step.
11) Sedoheptulose 7-phosphate + D-Glyceraldehyde 3-phosphate <=> D-Ribose 5-phosphate + D-Xylulose 5-phosphate (R01641, EC 2.2.1.1). Catalysed by transketolase: BFG52_08555.
12) D-Ribose 5-phosphate <=> D-Ribulose 5-phosphate (R01056, EC 5.3.1.6). Catalysed by ribose 5-phosphate isomerase A: BFG52_09310.
13) From the product of step 11: D-Xylulose 5-phosphate => D-Ribulose 5-phosphate. D-Ribulose 5-phosphate <=> D-Xylulose 5-phosphate (R01529, EC 5.1.3.1). Catalysed by ribulose-phosphate 3-epimerase: BFG52_02540.
14) D-Ribulose 5-phosphate => D-Ribulose 1,5-bisphosphate. Reaction R01523. No gene is listed for this step.

Further reactions
  (S)-Malate <=> Pyruvate + CO2. (S)-Malate + NADP+ <=> Pyruvate + CO2 + NADPH + H+ (R00216, EC 1.1.1.40). Catalysed by malate dehydrogenase (oxaloacetate-decarboxylating)(NADP+): BFG52_12260.

Modules complete in this genome
  CAM (Crassulacean acid metabolism), dark (M00168)
